Complex: Predicted complex ACTN1-ANXA2-GNAS-RAB1A and others
Organism: Homo sapiens
Complex Portal accession: CPX-24109

Components:
- ANXA2 (Annexin A2, UniProt P07355)
- ACTN1 (Alpha-actinin-1, UniProt P12814)
- RAC3 (Ras-related C3 botulinum toxin substrate 3, UniProt P60763)
- RAP1B (Ras-related protein Rap-1b, UniProt P61224)
- RRAS2 (Ras-related protein R-Ras2, UniProt P62070)
- RAB1A (Ras-related protein Rab-1A, UniProt P62820)
- RAP1A (Ras-related protein Rap-1A, UniProt P62834)
- GNAS (Protein ALEX, UniProt P84996)
- RAP2C (Ras-related protein Rap-2c, UniProt Q9Y3L5)

hu.MAP: huMAP3_07836.1
Evidence: machine learning method evidence used in automatic assertion (ECO:0008004)